Organism: Rubinisphaera brasiliensis DSM 5305, genome GCF_000165715.2 (Planctomycetota); 6 of 9 orthologous groups of one pathway present.

- UbiA, 4-hydroxybenzoate polyprenyltransferase (COG0382; EC 2.5.1.39): PLABR_RS06695 (WP_245538016.1, 299 aa), PLABR_RS24710 (WP_013628133.1, 296 aa)
  an all-trans-polyprenyl diphosphate + 4-hydroxybenzoate = a 4-hydroxy-3-(all-trans-polyprenyl)benzoate + diphosphate
- UbiD, 3-polyprenyl-4-hydroxybenzoate decarboxylase catalytic subunit (COG0043; EC 4.1.1.98): PLABR_RS13080 (WP_013628920.1, 614 aa)
  a 4-hydroxy-3-(all-trans-polyprenyl)benzoate + H(+) = a 2-(all-trans-polyprenyl)phenol + CO2
- UbiX, 3-polyprenyl-4-hydroxybenzoate decarboxylase partner subunit (COG0163; EC 2.5.1.129): PLABR_RS14345 (WP_013629166.1, 211 aa)
  dimethylallyl phosphate + FMNH2 = prenylated FMNH2 + phosphate
- UbiH, 2-polyprenyl-6-methoxyphenol hydroxylase (COG0654; EC 1.14.13.240): PLABR_RS02045 (WP_013626773.1, 753 aa)
  a 2-(all-trans-polyprenyl)phenol + NADPH + O2 + H(+) = a 3-(all-trans-polyprenyl)benzene-1,2-diol + NADP(+) + H2O
- AarF, Probable protein kinase of UbiI (COG0661): PLABR_RS13775 (WP_013629057.1, 560 aa)
- UbiG, 2-polyprenyl-6-hydroxyphenol methylase (COG2227; EC 2.1.1.222): PLABR_RS03285 (WP_013627014.1, 291 aa), PLABR_RS04450 (WP_013627241.1, 278 aa), PLABR_RS06550 (WP_013627651.1, 245 aa), PLABR_RS06735 (WP_013627689.1, 244 aa), PLABR_RS17065 (WP_013629705.1, 207 aa), PLABR_RS19870 (WP_013630256.1, 212 aa), PLABR_RS19875 (WP_013630257.1, 261 aa), PLABR_RS25395 (WP_169314975.1, 284 aa)
  a 3-(all-trans-polyprenyl)benzene-1,2-diol + S-adenosyl-L-methionine = a 2-methoxy-6-(all-trans-polyprenyl)phenol + S-adenosyl-L-homocysteine + H(+)
Not found in this genome: UbiC (COG3161), COQ7 (COG2941), COQ4 (COG5031)

Pathway or system: Ubiquinone biosynthesis.
